A KEGG organism pathway
Organism: Burkholderia latens (Prokaryotes > Bacteria > Betaproteobacteria > Burkholderia)
Derived from the reference map by orthology, which does not show that the pathway is active here.

## Interactions and regulation (reference wiring, genes placed by orthology)
Key: -> activation, -| inhibition, => induced expression, =| repressed expression, --- binding, -+- dissociation, ..> indirect effect, -/- lost interaction, ... state change.
Magnesium sulfate is linked to WK25_20345 [evgS]/WK25_20350 [evgS] (relation type not given)
Nicotinate is linked to WK25_20345 [evgS]/WK25_20350 [evgS] (relation type not given)
WK25_08005 [fimA] group (WK25_08005 [fimA], WK25_20155 [fimA], WK25_20360 [fimA], WK25_20375 [fimA]) is linked to Heparin (relation type not given)
WK25_26025 [fhaB] is linked to Glycolipid (relation type not given)

## Genes
WK25_08005: fimbrial protein [K07345]
WK25_20155: fimbrial protein [K07345]
WK25_20360: fimbrial protein [K07345]
WK25_20375: hypothetical protein [K07345]
WK25_11775: fimbrial protein [K07347]
WK25_20165: fimbrial protein [K07347]
WK25_20370: fimbrial protein [K07347]
WK25_20345: histidine kinase [K07679; EC 2.7.13.3]
WK25_20350: histidine kinase [K07679; EC 2.7.13.3]
WK25_25905: RND transporter [K12340]
WK25_26025: hypothetical protein [K15125]

The pathway described above: Pertussis - Burkholderia latens
KEGG pathway blat05133
Class: Human Diseases > Infectious disease: bacterial
